AGORA2 Lachnospiraceae nov ERR2230113: Butanoate metabolism
Organism: Lachnospiraceae nov ERR2230113
5 reactions and 13 genes.
Reactions are grouped by the subsystem they have in other AGORA2 strains.

1. Acetyl-CoA:acetoacetyl-CoA transferase, reversible (ACACCTr), EC 2.8.3.8
   Acetoacetyl-CoA + Acetate <-> Acetoacetate + Acetyl-CoA  (cytoplasm)
   Genes: (ERR2230113.contigs.RAST.CDS.2925 or ERR2230113.contigs.RAST.CDS.2977) and unknown gene
   MetaNetX MNXR340

2. Acetyl-CoA:butyrate-CoA transferase, reversible (BUTCTr), EC 2.8.3.8
   Acetate + Butanoyl-CoA <-> Acetyl-CoA + Butyrate  (cytoplasm)
   Genes: (ERR2230113.contigs.RAST.CDS.2925 or ERR2230113.contigs.RAST.CDS.2977) and unknown gene
   MetaNetX MNXR980

3. Butyrate kinase, reversible (BUTKr), EC 2.7.2.7
   ATP + Butyrate <-> ADP + Butanoyl phosphate  (cytoplasm)
   Genes: ERR2230113.contigs.RAST.CDS.227 or ERR2230113.contigs.RAST.CDS.4291
   MetaNetX MNXR6040

4. acyl-CoA dehydrogenase (butanoyl-CoA) (ACOAD1), EC 1.3.8.1
   crotonoyl-CoA(4-) + proton + Nicotinamide adenine dinucleotide - reduced <-> Butanoyl-CoA + Nicotinamide adenine dinucleotide  (cytoplasm)
   Genes: ERR2230113.contigs.RAST.CDS.2571 or ERR2230113.contigs.RAST.CDS.3646 or ERR2230113.contigs.RAST.CDS.1595 or ERR2230113.contigs.RAST.CDS.3645 or ERR2230113.contigs.RAST.CDS.2976 or ERR2230113.contigs.RAST.CDS.2022 or ERR2230113.contigs.RAST.CDS.2584 or ERR2230113.contigs.RAST.CDS.2024
   MetaNetX MNXR410

5. Hydroxymethylglutaryl-CoA lyase (HMGL), EC 4.1.3.4
   Hydroxymethylglutaryl-CoA -> Acetoacetate + Acetyl-CoA  (cytoplasm)
   Genes: ERR2230113.contigs.RAST.CDS.2107
   MetaNetX MNXR2984

Genes: ERR2230113.contigs.RAST.CDS.2925, ERR2230113.contigs.RAST.CDS.2977, ERR2230113.contigs.RAST.CDS.2571, ERR2230113.contigs.RAST.CDS.3646, ERR2230113.contigs.RAST.CDS.1595, ERR2230113.contigs.RAST.CDS.3645, ERR2230113.contigs.RAST.CDS.2976, ERR2230113.contigs.RAST.CDS.2022, ERR2230113.contigs.RAST.CDS.2584, ERR2230113.contigs.RAST.CDS.2024, ERR2230113.contigs.RAST.CDS.227, ERR2230113.contigs.RAST.CDS.4291, ERR2230113.contigs.RAST.CDS.2107